Glutathione metabolism in Niveomyces insectorum RCEF 264

Class: Sulfur metabolism. Proteins placed by automatic annotation (unreviewed entries).

Member: gamma-glutamyltransferase (EC 2.3.2.2); glutathione gamma-glutamate hydrolase (EC 3.4.19.13). Genes: SPI_07140 (A0A167QBG8)
  an N-terminal (5-L-glutamyl)-[peptide] + an alpha-amino acid = 5-L-glutamyl amino acid + an N-terminal L-alpha-aminoacyl-[peptide] [RHEA:23904]
  glutathione + H2O = L-cysteinylglycine + L-glutamate [RHEA:28807]
  an S-substituted glutathione + H2O = an S-substituted L-cysteinylglycine + L-glutamate [RHEA:59468]
